Tetrahydrofolate interconversion in Microstroma glucosiphilum

Class: One-carbon metabolism. Proteins placed by automatic annotation (unreviewed entries).

Member: glycine hydroxymethyltransferase (EC 2.1.2.1). Genes: BCV69DRAFT_283293 (A0A316U6F8)
  (6R)-5,10-methylene-5,6,7,8-tetrahydrofolate + glycine + H2O = (6S)-5,6,7,8-tetrahydrofolate + L-serine [RHEA:15481]
Member: formate--tetrahydrofolate ligase (EC 6.3.4.3). Genes: BCV69DRAFT_280843 (A0A316UDD3)
  (6S)-5,6,7,8-tetrahydrofolate + formate + ATP = (6R)-10-formyltetrahydrofolate + ADP + phosphate [RHEA:20221]
Other members. Genes: BCV69DRAFT_294249 (A0A316U3T8), BCV69DRAFT_244542 (A0A316UJJ1)
